A KEGG organism pathway
Organism: Streptomyces cinnabarinus (Prokaryotes > Bacteria > Actinomycetota > Streptomyces)
Projected from a reference pathway through KEGG orthologs, so not all of it need apply to this organism.

Reaction sequence 1 (genes listed for only part of it):
1. Sulfur-carrier protein => Adenylyl-[sulfur-carrier protein]. Reaction R07459. No gene is listed for this step.
2. Adenylyl-[sulfur-carrier protein] => Thiocarboxy-[sulfur-carrier protein]. Reaction R07461. No gene is listed for this step.
3. New starting compound: Glycine => Iminoglycine. Glycine + Oxygen <=> Iminoglycine + Hydrogen peroxide (R07463, EC 1.4.3.19). Catalysed by glycine oxidase: thiO (STRCI_002319).
4. 1-Deoxy-D-xylulose 5-phosphate + Iminoglycine + Thiocarboxy-[sulfur-carrier protein] => 2-[(2R,5Z)-2-Carboxy-4-methylthiazol-5(2H)-ylidene]ethyl phosphate. 1-Deoxy-D-xylulose 5-phosphate + Iminoglycine + Thiocarboxy-[sulfur-carrier protein] <=> 2-[(2R,5Z)-2-Carboxy-4-methylthiazol-5(2H)-ylidene]ethyl phosphate + Sulfur-carrier protein + 2 H2O (R10247, EC 2.8.1.10). Catalysed by thiazole synthase: STRCI_002321.
5. 2-[(2R,5Z)-2-Carboxy-4-methylthiazol-5(2H)-ylidene]ethyl phosphate => 2-(2-Carboxy-4-methylthiazol-5-yl)ethyl phosphate. Reaction R09977. No gene is listed for this step.
6. New starting compound: Aminoimidazole ribotide => 4-Amino-2-methyl-5-(phosphooxymethyl)pyrimidine. Aminoimidazole ribotide + S-Adenosyl-L-methionine <=> 4-Amino-2-methyl-5-(phosphooxymethyl)pyrimidine + 5'-Deoxyadenosine + L-Methionine + Formate + CO (R03472, EC 4.1.99.17). Catalysed by phosphomethylpyrimidine synthase: thiC (STRCI_004109).
7. 4-Amino-2-methyl-5-(phosphooxymethyl)pyrimidine => 4-Amino-5-hydroxymethyl-2-methylpyrimidine diphosphate. ATP + 4-Amino-2-methyl-5-(phosphooxymethyl)pyrimidine <=> ADP + 4-Amino-5-hydroxymethyl-2-methylpyrimidine diphosphate (R04509, EC 2.7.4.7). Catalysed by hydroxymethylpyrimidine/phosphomethylpyrimidine kinase: thiD (STRCI_005751).
8. 4-Amino-5-hydroxymethyl-2-methylpyrimidine diphosphate + 2-(2-Carboxy-4-methylthiazol-5-yl)ethyl phosphate => Thiamin monophosphate. 4-Amino-5-hydroxymethyl-2-methylpyrimidine diphosphate + 2-(2-Carboxy-4-methylthiazol-5-yl)ethyl phosphate <=> Thiamin monophosphate + Diphosphate + CO2 (R10712, EC 2.5.1.3). Catalysed by thiamine-phosphate pyrophosphorylase: thiE (STRCI_002315).
9. Thiamin monophosphate => Thiamin diphosphate. ATP + Thiamin monophosphate <=> ADP + Thiamin diphosphate (R00617, EC 2.7.4.16). Catalysed by thiamine-monophosphate kinase: STRCI_005750.

Reaction sequence 2 (genes listed for only part of it):
1. 5-(2-Hydroxyethyl)-4-methylthiazole => 4-Methyl-5-(2-phosphooxyethyl)thiazole. Reaction R04448. No gene is listed for this step.
2. New starting compound: 4-Amino-5-hydroxymethyl-2-methylpyrimidine => 4-Amino-2-methyl-5-(phosphooxymethyl)pyrimidine. ATP + 4-Amino-5-hydroxymethyl-2-methylpyrimidine <=> ADP + 4-Amino-2-methyl-5-(phosphooxymethyl)pyrimidine (R03471, EC 2.7.1.49). Catalysed by hydroxymethylpyrimidine/phosphomethylpyrimidine kinase: thiD.
3. 4-Amino-2-methyl-5-(phosphooxymethyl)pyrimidine => 4-Amino-5-hydroxymethyl-2-methylpyrimidine diphosphate. Reaction R04509 (thiD), as in step 7 of reaction sequence 1.
4. 4-Amino-5-hydroxymethyl-2-methylpyrimidine diphosphate + 4-Methyl-5-(2-phosphooxyethyl)thiazole => Thiamin monophosphate. 4-Amino-5-hydroxymethyl-2-methylpyrimidine diphosphate + 4-Methyl-5-(2-phosphooxyethyl)thiazole <=> Diphosphate + Thiamin monophosphate (R03223, EC 2.5.1.3). Catalysed by thiamine-phosphate pyrophosphorylase: thiE.

Further reactions:
Thiamin monophosphate => Thiamine. Thiamin monophosphate + H2O <=> Thiamine + Orthophosphate (R02135, EC 3.1.3.100). Catalysed by ribosome biogenesis GTPase / thiamine phosphate phosphatase: rsgA (STRCI_005400), rsgA (STRCI_006413).
Thiamin diphosphate => Thiamin monophosphate. Thiamin diphosphate + H2O <=> Thiamin monophosphate + Orthophosphate (R00615, EC 3.6.1.-). Catalysed by ribosome biogenesis GTPase / thiamine phosphate phosphatase: rsgA.
Thiamin diphosphate => Thiamin triphosphate. Thiamin diphosphate + ADP <=> Thiamin triphosphate + AMP (R11319, EC 2.7.4.3). Catalysed by adenylate kinase: STRCI_000648, STRCI_004868.
D-Glyceraldehyde 3-phosphate + Pyruvate => 1-Deoxy-D-xylulose 5-phosphate. Pyruvate + D-Glyceraldehyde 3-phosphate <=> 1-Deoxy-D-xylulose 5-phosphate + CO2 (R05636, EC 2.2.1.7). Catalysed by 1-deoxy-D-xylulose-5-phosphate synthase: dxs (STRCI_006181), dxs (STRCI_006890).
[Enzyme]-cysteine + L-Cysteine => [Enzyme]-S-sulfanylcysteine. [Enzyme]-cysteine + L-Cysteine <=> [Enzyme]-S-sulfanylcysteine + L-Alanine (R07460, EC 2.8.1.7). Catalysed by cysteine desulfurase: STRCI_005657, STRCI_002371.

The pathway described above: Thiamine metabolism - Streptomyces cinnabarinus
KEGG pathway scir00730
Class: Metabolism > Metabolism of cofactors and vitamins
